Glutamate metabolism in Microbulbifer marinus CGMCC 1 10657
Subsystem of EMBL GEMs Microbulbifer marinus CGMCC 1 10657, a genome-scale metabolic model of Microbulbifer marinus CGMCC 1 10657. It holds 6 reactions and 8 genes.
The model file names no subsystems; reactions are grouped by the subsystem or pathway that their identifiers have in BiGG, VMH, KEGG or MetaCyc, so a group may be only a fragment of its pathway.

reaction | equation | compartment | EC | gene rule | PMID
Glutaminase | L-Glutamine + H2O => L-Glutamate + Ammonium | periplasm | 6.3.5.5 | WP_091385690.1 | -
Glutamine synthetase | ATP + L-Glutamate + Ammonium => ADP + L-Glutamine + H+ + Phosphate | cytosol | 6.3.1.2 | WP_091385501.1 or WP_091387716.1 | -
Glutaminase | L-Glutamine + H2O => L-Glutamate + Ammonium | cytosol | 6.3.5.5 | WP_091384939.1 | -
Glutamate dehydrogenase  NAD | L-Glutamate + H2O + NAD+ => 2-Oxoglutarate + H+ + NADH + Ammonium | cytosol | 1.4.1.4 | WP_091384416.1 or WP_091390060.1 | -
Glutamate dehydrogenase (NADP) | L-Glutamate + H2O + NADP+ <=> 2-Oxoglutarate + H+ + NADPH + Ammonium | cytosol | 1.4.1.4 | WP_091390060.1 | -
Glutamate synthase (NADPH) | 2-Oxoglutarate + L-Glutamine + H+ + NADPH => 2 L-Glutamate + NADP+ | cytosol | 1.4.1.13 | WP_091388476.1 and WP_091388479.1 | -

Genes: WP_091385501.1, WP_091387716.1, WP_091384416.1, WP_091390060.1, WP_091384939.1, WP_091385690.1, WP_091388476.1, WP_091388479.1